L-proline degradation into L-glutamate in Penicillium brasilianum

Class: Amino-acid degradation. Proteins placed by automatic annotation (unreviewed entries).

Sub-pathway: L-glutamate from L-proline
Step 2 of 2: L-glutamate gamma-semialdehyde dehydrogenase (EC 1.2.1.88). Genes: PMG11_06759 (A0A0F7TMW3), PMG11_08349 (A0A0F7TXD9), PMG11_05187 (A0A0F7VHS3)
  L-glutamate 5-semialdehyde + NAD(+) + H2O = L-glutamate + NADH + 2 H(+) [RHEA:30235]
